EIF5A hypusination in Botrytis paeoniae

Class: Protein modification. Proteins placed by automatic annotation (unreviewed entries).

Member: deoxyhypusine monooxygenase (EC 1.14.99.29). Genes: LIA1 (BPAE_0130g00350, A0A4Z1FFZ0)
  [eIF5A protein]-deoxyhypusine + AH2 + O2 = [eIF5A protein]-hypusine + A + H2O [RHEA:14101]
